Pathway: Fatty acid degradation - Luteimonas sp. JM171
KEGG pathway luj00071
Organism: Luteimonas sp. JM171 (Prokaryotes > Bacteria > other Gammaproteobacteria > Luteimonas)
The steps and any description are KEGG's general ones. This genome's genes are matched to them by orthology.
Only part of this genome's gene assignments is listed here.
Class: Metabolism > Lipid metabolism

## Reactions
- Palmitoyl-CoA => trans-Hexadec-2-enoyl-CoA. Palmitoyl-CoA + FAD <=> trans-Hexadec-2-enoyl-CoA + FADH2 (R01279, EC 1.3.99.-). Catalysed by acyl-CoA dehydrogenase: fadE (BGP89_07675).
- Tetradecanoyl-CoA => trans-Tetradec-2-enoyl-CoA. Tetradecanoyl-CoA + FAD <=> trans-Tetradec-2-enoyl-CoA + FADH2 (R03990, EC 1.3.99.-). Catalysed by acyl-CoA dehydrogenase: fadE.
- Lauroyl-CoA => 2-trans-Dodecenoyl-CoA. Lauroyl-CoA + FAD <=> 2-trans-Dodecenoyl-CoA + FADH2 (R03857, EC 1.3.99.-). Catalysed by acyl-CoA dehydrogenase: fadE.
- Decanoyl-CoA => trans-Dec-2-enoyl-CoA. Decanoyl-CoA + FAD <=> trans-Dec-2-enoyl-CoA + FADH2 (R04754, EC 1.3.99.-). Catalysed by acyl-CoA dehydrogenase: fadE.
- Octanoyl-CoA => trans-Oct-2-enoyl-CoA. Octanoyl-CoA + FAD <=> trans-Oct-2-enoyl-CoA + FADH2 (R03777, EC 1.3.99.-). Catalysed by acyl-CoA dehydrogenase: fadE.
- Hexanoyl-CoA => trans-Hex-2-enoyl-CoA. Hexanoyl-CoA + FAD <=> trans-Hex-2-enoyl-CoA + FADH2 (R04751, EC 1.3.99.-). Catalysed by acyl-CoA dehydrogenase: fadE.
- Butanoyl-CoA => Crotonoyl-CoA. Butanoyl-CoA + FAD <=> FADH2 + Crotonoyl-CoA (R01175, EC 1.3.99.-). Catalysed by acyl-CoA dehydrogenase: fadE.

## Modules complete in this genome
- beta-Oxidation (M00087)
